# C5-Branched dibasic acid metabolism - Pyricularia pennisetigena
KEGG pathway ppei00660
Organism: Pyricularia pennisetigena (Eukaryotes > Fungi > Ascomycetes > Sordariomycetes)
The steps and any description are KEGG's general ones. This genome's genes are matched to them by orthology.
Class: Metabolism > Carbohydrate metabolism

Reactions
- D-erythro-3-Methylmalate <=> 2-Oxobutanoate. 2-Oxobutanoate + CO2 + NADH + H+ <=> D-erythro-3-Methylmalate + NAD+ (R00994, EC 1.1.1.85). Catalysed by 3-isopropylmalate dehydrogenase: PpBr36_03602.
- Pyruvate => (S)-2-Acetolactate. (S)-2-Acetolactate + CO2 <=> 2 Pyruvate (R00226, EC 2.2.1.6). Catalysed by acetolactate synthase I/II/III large subunit: PpBr36_07339; acetolactate synthase I/III small subunit: PpBr36_08034.
- (3S)-Citramalyl-CoA <=> Pyruvate. (3S)-Citramalyl-CoA <=> Acetyl-CoA + Pyruvate (R00237, EC 4.1.3.25). Catalysed by (S)-citramalyl-CoA lyase: PpBr36_00419.
